Organism: Pseudescherichia vulneris NBRC 102420. Proteins placed by automatic annotation (unreviewed entries).

Sub-pathway: phosphatidylglycerol from CDP-diacylglycerol
Step 1 of 2: CDP-diacylglycerol--glycerol-3-phosphate 1-phosphatidyltransferase (EC 2.7.8.5). Genes: pgsA (EV102420_10_01600, A0A090V533)
  a CDP-1,2-diacyl-sn-glycerol + sn-glycerol 3-phosphate = a 1,2-diacyl-sn-glycero-3-phospho-(1'-sn-glycero-3'-phosphate) + CMP + H(+) [RHEA:12593]
Step 2 of 2: phosphatidylglycerophosphatase (EC 3.1.3.27). Genes: pgpA (EV102420_12_00440, A0A090V383)
  a 1,2-diacyl-sn-glycero-3-phospho-(1'-sn-glycero-3'-phosphate) + H2O = a 1,2-diacyl-sn-glycero-3-phospho-(1'-sn-glycerol) + phosphate [RHEA:33751]

Pathway: phosphatidylglycerol biosynthesis (phospholipid metabolism) in Pseudescherichia vulneris NBRC 102420.
